Organism: Homo sapiens

Predicted complexes listed under this subunit:
- EPB41, [this subunit] [hu.MAP3]
- KRT222, [this subunit] [hu.MAP2]
- EPB41, EPB41L1, SCML1, [this subunit] [hu.MAP3]
- EPB41L2, EPB41, RUFY3, KRT222, [this subunit] [hu.MAP2]
- EPB41L2, EPB41, KRT222, RBM33, CEP164, [this subunit] [hu.MAP2]

Subunit: EPB41L3